Glycolysis / Gluconeogenesis in Sporomusa ovata DSM 2662
Subsystem of EMBL GEMs Sporomusa ovata DSM 2662, a genome-scale metabolic model of Sporomusa ovata DSM 2662. It holds 21 reactions and 29 genes.
The model file names no subsystems; reactions are grouped by the subsystem or pathway that their identifiers have in BiGG, VMH, KEGG or MetaCyc, so a group may be only a fragment of its pathway.

reaction | equation | compartment | EC | gene rule | PMID
ENO: Enolase | D-Glycerate 2-phosphate <-> H2O + Phosphoenolpyruvate | cytosol | 4.2.1.11 | WP_021169105.1 | -
PYK: Pyruvate kinase | ADP + H+ + Phosphoenolpyruvate -> ATP + Pyruvate | cytosol | 2.7.1.40 | WP_021171030.1 or WP_037591117.1 | -
LDH_L: L-lactate dehydrogenase | L-Lactate + NAD+ <-> H+ + NADH + Pyruvate | cytosol | 1.1.1.27 | WP_021171338.1 | -
PPS: Phosphoenolpyruvate synthase | ATP + H2O + Pyruvate -> AMP + 2 H+ + Phosphoenolpyruvate + Phosphate | cytosol | 2.7.9.2 | WP_021167331.1 | -
GCCc: Glycine-cleavage complex | NAD+ + Dihydrolipolprotein -> H+ + NADH + Lipoylprotein | cytosol | 1.8.1.4 | WP_021167012.1 or (WP_021167006.1 and WP_021167007.1 and WP_021167008.1 and WP_021167012.1) or (WP_021167007.1 and WP_021167008.1 and WP_021167012.1 and WP_021171456.1) | -
HEX1: Hexokinase (D-glucose:ATP) | ATP + D-Glucose -> ADP + D-Glucose 6-phosphate + H+ | cytosol | 2.7.1.2 | - | -
PGI: Glucose-6-phosphate isomerase | D-Glucose 6-phosphate <-> D-Fructose 6-phosphate | cytosol | 5.3.1.9 | WP_021169207.1 | -
PFK: Phosphofructokinase | ATP + D-Fructose 6-phosphate -> ADP + D-Fructose 1,6-bisphosphate + H+ | cytosol | 2.7.1.11 | WP_021166574.1 or WP_021168672.1 | -
FBA: Fructose-bisphosphate aldolase | D-Fructose 1,6-bisphosphate <-> Dihydroxyacetone phosphate + Glyceraldehyde 3-phosphate | cytosol | 4.1.2.13 | WP_021170114.1 | -
TPI: Triose-phosphate isomerase | Dihydroxyacetone phosphate <-> Glyceraldehyde 3-phosphate | cytosol | 5.3.1.1 | WP_021169107.1 or WP_021169108.1 | -
GAPD: Glyceraldehyde-3-phosphate dehydrogenase | Glyceraldehyde 3-phosphate + NAD+ + Phosphate <-> 3-Phospho-D-glyceroyl phosphate + H+ + NADH | cytosol | 1.2.1.59 | WP_021169109.1 | -
PGK: Phosphoglycerate kinase | 3-Phospho-D-glycerate + ATP <-> 3-Phospho-D-glyceroyl phosphate + ADP | cytosol | 2.7.2.3 | WP_021169108.1 | -
FBP: Fructose-bisphosphatase | D-Fructose 1,6-bisphosphate + H2O -> D-Fructose 6-phosphate + Phosphate | cytosol | 3.1.3.11 | WP_021168593.1 | -
PFK_ppi: Phosphofructokinase (ppi-dependent | D-Fructose 6-phosphate + Diphosphate -> D-Fructose 1,6-bisphosphate + H+ + Phosphate | cytosol | 2.7.1.90 | WP_021167744.1 | -
PEPCK_re: PEPCK re | GTP + Oxaloacetate -> CO2 + GDP + Phosphoenolpyruvate | cytosol | 4.1.1.32 | WP_021170700.1 | -
PGM: Phosphoglycerate mutase | D-Glycerate 2-phosphate <-> 3-Phospho-D-glycerate | cytosol | 5.4.2.12 | WP_021167389.1 or WP_021169106.1 or WP_028972343.1 | -
GLBRAN2: 1,4-alpha-glucan branching enzyme (glycogen -> bglycogen) | Glycogen -> Branching glycogen | cytosol | 2.4.1.18 | WP_021168383.1 | -
GLDBRAN2: Glycogen debranching enzyme (bglycogen -> glycogen) | Branching glycogen -> Glycogen | cytosol | 2.4.1.18 | - | -
GLCP: Glycogen phosphorylase | Glycogen + Phosphate -> D-Glucose 1-phosphate | cytosol | - | WP_021168383.1 or WP_021168387.1 | -
GLGC: Glucose-1-phosphate adenylyltransferase | ATP + D-Glucose 1-phosphate + H+ -> ADPglucose + Diphosphate | cytosol | 2.7.7.27 | WP_021168384.1 or WP_037590696.1 | -
GLCS1: Glycogen synthase (ADPGlc) | ADPglucose -> ADP + Glycogen + H+ | cytosol | 2.4.1.21 | WP_021168386.1 or WP_021169286.1 | -

Genes: WP_021169105.1, WP_021170114.1, WP_021168593.1, WP_021169109.1, WP_021167012.1, WP_021167006.1, WP_021167007.1, WP_021167008.1, WP_021171456.1, WP_021168383.1, WP_021168387.1, WP_021168386.1, WP_021169286.1, WP_021168384.1, WP_037590696.1, WP_021171338.1, WP_021170700.1, WP_021166574.1, WP_021168672.1, WP_021167744.1, WP_021169207.1, WP_021169108.1, WP_021167389.1, WP_021169106.1, WP_028972343.1, WP_021167331.1, WP_021171030.1, WP_037591117.1, WP_021169107.1